Tp57577_TGAC_v2_gene12984 targets
Trifolium pratense, PlantRegMap

Method: promoter motif matches that lie in conserved elements or pass the FunTFBS conservation filter

Targets with a functional binding site (FunTFBS) (74):
Tp57577_TGAC_v2_gene5002, Tp57577_TGAC_v2_gene30897, Tp57577_TGAC_v2_gene22417, Tp57577_TGAC_v2_gene12893, Tp57577_TGAC_v2_gene37125, Tp57577_TGAC_v2_gene2967, Tp57577_TGAC_v2_gene22430, Tp57577_TGAC_v2_gene26240, Tp57577_TGAC_v2_gene19596, Tp57577_TGAC_v2_gene2527, Tp57577_TGAC_v2_gene22441, Tp57577_TGAC_v2_gene21124, Tp57577_TGAC_v2_gene26979, Tp57577_TGAC_v2_gene14001, Tp57577_TGAC_v2_gene2749, Tp57577_TGAC_v2_gene6324, Tp57577_TGAC_v2_gene25416, Tp57577_TGAC_v2_gene25528, Tp57577_TGAC_v2_gene35605, Tp57577_TGAC_v2_gene1722, Tp57577_TGAC_v2_gene11684, Tp57577_TGAC_v2_gene15488, Tp57577_TGAC_v2_gene6308, Tp57577_TGAC_v2_gene17280, Tp57577_TGAC_v2_gene1849,
Tp57577_TGAC_v2_gene31879, Tp57577_TGAC_v2_gene23322, Tp57577_TGAC_v2_gene1544, Tp57577_TGAC_v2_gene11350, Tp57577_TGAC_v2_gene23137, Tp57577_TGAC_v2_gene14315, Tp57577_TGAC_v2_gene16307, Tp57577_TGAC_v2_gene26014, Tp57577_TGAC_v2_gene1016, Tp57577_TGAC_v2_gene24708, Tp57577_TGAC_v2_gene34714, Tp57577_TGAC_v2_gene3468, Tp57577_TGAC_v2_gene3626, Tp57577_TGAC_v2_gene11484, Tp57577_TGAC_v2_gene38873, Tp57577_TGAC_v2_gene37305, Tp57577_TGAC_v2_gene23574, Tp57577_TGAC_v2_gene7593, Tp57577_TGAC_v2_gene32240, Tp57577_TGAC_v2_gene32120, Tp57577_TGAC_v2_gene31188, Tp57577_TGAC_v2_gene23073, Tp57577_TGAC_v2_gene6008, Tp57577_TGAC_v2_gene1087, Tp57577_TGAC_v2_gene30391,
Tp57577_TGAC_v2_gene24762, Tp57577_TGAC_v2_gene36724, Tp57577_TGAC_v2_gene37675, Tp57577_TGAC_v2_gene28284, Tp57577_TGAC_v2_gene5071, Tp57577_TGAC_v2_gene20286, Tp57577_TGAC_v2_gene1362, Tp57577_TGAC_v2_gene25606, Tp57577_TGAC_v2_gene6612, Tp57577_TGAC_v2_gene1069, Tp57577_TGAC_v2_gene26376, Tp57577_TGAC_v2_gene19746, Tp57577_TGAC_v2_gene36860, Tp57577_TGAC_v2_gene31969, Tp57577_TGAC_v2_gene18747, Tp57577_TGAC_v2_gene14013, Tp57577_TGAC_v2_gene25184, Tp57577_TGAC_v2_gene12293, Tp57577_TGAC_v2_gene33667, Tp57577_TGAC_v2_gene39181, Tp57577_TGAC_v2_gene15364, Tp57577_TGAC_v2_gene9229, Tp57577_TGAC_v2_gene25451, Tp57577_TGAC_v2_gene30501

Targets with a motif in a conserved element (120):
Tp57577_TGAC_v2_gene15845, Tp57577_TGAC_v2_gene6363, Tp57577_TGAC_v2_gene12814, Tp57577_TGAC_v2_gene35265, Tp57577_TGAC_v2_gene37393, Tp57577_TGAC_v2_gene5488, Tp57577_TGAC_v2_gene19107, Tp57577_TGAC_v2_gene21050, Tp57577_TGAC_v2_gene26414, Tp57577_TGAC_v2_gene3732, Tp57577_TGAC_v2_gene7962, Tp57577_TGAC_v2_gene6957, Tp57577_TGAC_v2_gene6531, Tp57577_TGAC_v2_gene34448, Tp57577_TGAC_v2_gene13709, Tp57577_TGAC_v2_gene9330, Tp57577_TGAC_v2_gene5715, Tp57577_TGAC_v2_gene9595, Tp57577_TGAC_v2_gene38756, Tp57577_TGAC_v2_gene4811, Tp57577_TGAC_v2_gene26637, Tp57577_TGAC_v2_gene33507, Tp57577_TGAC_v2_gene10568, Tp57577_TGAC_v2_gene34085, Tp57577_TGAC_v2_gene1349,
Tp57577_TGAC_v2_gene38810, Tp57577_TGAC_v2_gene33655, Tp57577_TGAC_v2_gene18658, Tp57577_TGAC_v2_gene5147, Tp57577_TGAC_v2_gene36957, Tp57577_TGAC_v2_gene34720, Tp57577_TGAC_v2_gene38590, Tp57577_TGAC_v2_gene8498, Tp57577_TGAC_v2_gene1355, Tp57577_TGAC_v2_gene15166, Tp57577_TGAC_v2_gene7009, Tp57577_TGAC_v2_gene27064, Tp57577_TGAC_v2_gene10446, Tp57577_TGAC_v2_gene26537, Tp57577_TGAC_v2_gene25791, Tp57577_TGAC_v2_gene6203, Tp57577_TGAC_v2_gene1265, Tp57577_TGAC_v2_gene26480, Tp57577_TGAC_v2_gene24839, Tp57577_TGAC_v2_gene38206, Tp57577_TGAC_v2_gene8103, Tp57577_TGAC_v2_gene33051, Tp57577_TGAC_v2_gene21642, Tp57577_TGAC_v2_gene34287, Tp57577_TGAC_v2_gene31545,
Tp57577_TGAC_v2_gene35444, Tp57577_TGAC_v2_gene28979, Tp57577_TGAC_v2_gene15376, Tp57577_TGAC_v2_gene37772, Tp57577_TGAC_v2_gene26490, Tp57577_TGAC_v2_gene28810, Tp57577_TGAC_v2_gene9092, Tp57577_TGAC_v2_gene33593, Tp57577_TGAC_v2_gene9224, Tp57577_TGAC_v2_gene23475, Tp57577_TGAC_v2_gene2174, Tp57577_TGAC_v2_gene5768, Tp57577_TGAC_v2_gene17602, Tp57577_TGAC_v2_gene27927, Tp57577_TGAC_v2_gene39111, Tp57577_TGAC_v2_gene13449, Tp57577_TGAC_v2_gene12524, Tp57577_TGAC_v2_gene39041, Tp57577_TGAC_v2_gene38241, Tp57577_TGAC_v2_gene10748, Tp57577_TGAC_v2_gene26209, Tp57577_TGAC_v2_gene16677, Tp57577_TGAC_v2_gene18688, Tp57577_TGAC_v2_gene23147, Tp57577_TGAC_v2_gene26616,
Tp57577_TGAC_v2_gene37517, Tp57577_TGAC_v2_gene24133, Tp57577_TGAC_v2_gene1339, Tp57577_TGAC_v2_gene28591, Tp57577_TGAC_v2_gene3807, Tp57577_TGAC_v2_gene23691, Tp57577_TGAC_v2_gene12556, Tp57577_TGAC_v2_gene2234, Tp57577_TGAC_v2_gene11599, Tp57577_TGAC_v2_gene18283, Tp57577_TGAC_v2_gene8373, Tp57577_TGAC_v2_gene18205, Tp57577_TGAC_v2_gene5726, Tp57577_TGAC_v2_gene31152, Tp57577_TGAC_v2_gene22516, Tp57577_TGAC_v2_gene9093, Tp57577_TGAC_v2_gene20946, Tp57577_TGAC_v2_gene12970, Tp57577_TGAC_v2_gene18798, Tp57577_TGAC_v2_gene8381, Tp57577_TGAC_v2_gene9893, Tp57577_TGAC_v2_gene6070, Tp57577_TGAC_v2_gene38143, Tp57577_TGAC_v2_gene4822, Tp57577_TGAC_v2_gene22560,
Tp57577_TGAC_v2_gene37561, Tp57577_TGAC_v2_gene31685, Tp57577_TGAC_v2_gene28202, Tp57577_TGAC_v2_gene10205, Tp57577_TGAC_v2_gene16456, Tp57577_TGAC_v2_gene17402, Tp57577_TGAC_v2_gene35976, Tp57577_TGAC_v2_gene28290, Tp57577_TGAC_v2_gene11941, Tp57577_TGAC_v2_gene23463, Tp57577_TGAC_v2_gene38151, Tp57577_TGAC_v2_gene14086, Tp57577_TGAC_v2_gene20292, Tp57577_TGAC_v2_gene16800, Tp57577_TGAC_v2_gene1708, Tp57577_TGAC_v2_gene27680, Tp57577_TGAC_v2_gene11363, Tp57577_TGAC_v2_gene9809, Tp57577_TGAC_v2_gene5718, Tp57577_TGAC_v2_gene7753
